A KEGG organism pathway
Organism: Liolophura japonica (common chiton) (Eukaryotes > Animals > other Protostomes > Mollusks)
The steps and any description are KEGG's general ones. This genome's genes are matched to them by orthology.
Only part of this genome's gene assignments is listed here.

Reaction sequence 1
(1) D-Mannose => D-Mannose 6-phosphate. ATP + D-Mannose <=> ADP + D-Mannose 6-phosphate (R01326, EC 2.7.1.1). Catalysed by hexokinase: 135461983, 135467398.
(2) D-Mannose 6-phosphate <=> D-Mannose 1-phosphate (R01818, EC 5.4.2.8). Catalysed by phosphomannomutase: 135482088.
(3) D-Mannose 1-phosphate => GDP-mannose. GTP + D-Mannose 1-phosphate <=> Diphosphate + GDP-mannose (R00885, EC 2.7.7.13). Catalysed by mannose-1-phosphate guanylyltransferase: 135464566, 135469787.

Reaction sequence 2
(1) GDP-mannose => GDP-4-dehydro-6-deoxy-D-mannose. GDP-mannose <=> GDP-4-dehydro-6-deoxy-D-mannose + H2O (R00888, EC 4.2.1.47). Catalysed by GDPmannose 4,6-dehydratase: 135465555.
(2) GDP-4-dehydro-6-deoxy-D-mannose => GDP-L-fucose. GDP-L-fucose + NADP+ <=> GDP-4-dehydro-6-deoxy-D-mannose + NADPH + H+ (R05692, EC 1.1.1.271). Catalysed by GDP-L-fucose synthase: 135468571.

Further reactions
D-Fructose 6-phosphate <=> D-Mannose 6-phosphate. D-Mannose 6-phosphate <=> D-Fructose 6-phosphate (R00772, EC 5.3.1.8). Catalysed by mannose-6-phosphate isomerase: 135479185.
D-Fructose => D-Fructose 6-phosphate. ATP + D-Fructose <=> ADP + D-Fructose 6-phosphate (R00760, EC 2.7.1.1). Catalysed by hexokinase: 135461983, 135467398.
D-Fructose 6-phosphate => D-Fructose 1,6-bisphosphate. ATP + D-Fructose 6-phosphate <=> ADP + D-Fructose 1,6-bisphosphate (R00756, EC 2.7.1.11). Catalysed by 6-phosphofructokinase 1: 135463598.
D-Fructose 1,6-bisphosphate => D-Fructose 6-phosphate. D-Fructose 1,6-bisphosphate + H2O <=> D-Fructose 6-phosphate + Orthophosphate (R00762, EC 3.1.3.11). Catalysed by fructose-1,6-bisphosphatase I: 135472294.
D-Fructose 1,6-bisphosphate <=> D-Glyceraldehyde 3-phosphate. D-Fructose 1,6-bisphosphate <=> Glycerone phosphate + D-Glyceraldehyde 3-phosphate (R01068, EC 4.1.2.13). Catalysed by fructose-bisphosphate aldolase, class I: 135476136, 135477208.
D-Glyceraldehyde 3-phosphate <=> Glycerone phosphate (R01015, EC 5.3.1.1). Catalysed by triosephosphate isomerase (TIM): 135474781.
beta-D-Fructose 2,6-bisphosphate => D-Fructose 6-phosphate. beta-D-Fructose 2,6-bisphosphate + H2O <=> D-Fructose 6-phosphate + Orthophosphate (R00763, EC 3.1.3.46). Catalysed by 6-phosphofructo-2-kinase / fructose-2,6-biphosphatase 4: 135471155.
D-Fructose => D-Fructose 1-phosphate. ATP + D-Fructose <=> ADP + D-Fructose 1-phosphate (R00866, EC 2.7.1.3). Catalysed by ketohexokinase: 135463395, 135463746.
D-Fructose 1-phosphate <=> Glycerone phosphate + D-Glyceraldehyde (R02568, EC 4.1.2.13). Catalysed by fructose-bisphosphate aldolase, class I: 135476136, 135477208.
L-Rhamnonate => 2-Dehydro-3-deoxy-L-rhamnonate. L-Rhamnonate <=> 2-Dehydro-3-deoxy-L-rhamnonate + H2O (R03774, EC 4.2.1.90). Catalysed by L-rhamnonate dehydratase: 135461367.
alpha-D-Glucose <=> D-Fructose (R00878, EC 5.3.1.5). Catalysed by xylose isomerase: 135471091.
L-Fucose 1-phosphate <=> GDP-L-fucose. GTP + L-Fucose 1-phosphate <=> Diphosphate + GDP-L-fucose (R01951, EC 2.7.7.30). Catalysed by fucose-1-phosphate guanylyltransferase: 135473781.
L-Fucose => L-Fucono-1,5-lactone. L-Fucose + NAD+ <=> L-Fucono-1,5-lactone + NADH + H+ (R08926, EC 1.1.1.122). Catalysed by D-threo-aldose 1-dehydrogenase: 135467998.
alpha-L-Fucopyranose <=> beta-L-Fucopyranose (R10764, EC 5.1.3.29). Catalysed by L-fucose mutarotase: 135468662.

Name of this pathway: Fructose and mannose metabolism - Liolophura japonica (common chiton)
KEGG pathway ljp00051
Class: Metabolism > Carbohydrate metabolism

Modules complete in this genome
GDP-L-Fuc biosynthesis, GDP-Man => GDP-L-Fuc (M01016)
GDP-Man biosynthesis, Man => GDP-Man (M01015)
GDP-Man biosynthesis, Fru-6P => GDP-Man (M01000)
